A KEGG organism pathway
Organism: Alkalimarinus sediminis (Prokaryotes > Bacteria > other Gammaproteobacteria > Alkalimarinus)
Genes are placed on KEGG's reference pathway by orthology. The organism may not use every step.

[Reactions]
- L-Selenocysteine => L-Alanine + Hydrogen selenide. L-Selenocysteine + Reduced acceptor <=> Hydrogen selenide + L-Alanine + Acceptor (R03599, EC 4.4.1.16). Catalysed by cysteine desulfurase / selenocysteine lyase: NNL22_11855.
- Selenate => Adenylyl selenate. ATP + Selenate <=> Diphosphate + Adenylyl selenate (R04929, EC 2.7.7.4). Catalysed by sulfate adenylyltransferase subunit 1: cysN (NNL22_02745); sulfate adenylyltransferase subunit 2: cysD (NNL22_02750).
- Selenohomocysteine => L-Selenomethionine. Selenohomocysteine + 5-Methyltetrahydropteroyltri-L-glutamate <=> L-Selenomethionine + Tetrahydropteroyltri-L-glutamate (R09365, EC 2.1.1.13). Catalysed by 5-methyltetrahydrofolate--homocysteine methyltransferase: metH (NNL22_05790).
- L-Selenomethionine => Selenomethionyl-tRNA(Met). ATP + L-Selenomethionine + tRNA(Met) <=> AMP + Diphosphate + Selenomethionyl-tRNA(Met) (R04773, EC 6.1.1.10). Catalysed by methionyl-tRNA synthetase: metG (NNL22_03355).
- Selenite => Hydrogen selenide. Hydrogen selenide + 3 NADP+ + 3 H2O <=> Selenite + 3 NADPH + 5 H+ (R03596, EC 1.8.1.9). Catalysed by thioredoxin reductase (NADPH): trxB (NNL22_05980).
- Methylselenic acid => Methaneselenol. 2 NADPH + 2 H+ + Methylselenic acid <=> 2 NADP+ + 2 H2O + Methaneselenol (R09372, EC 1.8.1.9). Catalysed by thioredoxin reductase (NADPH): trxB.

The pathway described above: Selenocompound metabolism - Alkalimarinus sediminis
KEGG pathway asem00450
Class: Metabolism > Metabolism of other amino acids
